Organism: Lotus japonicus
Source: MapMan bin assignment (MapMan store resource 543)

Genes assigned to this bin (1):
- lotjagi4g1v0139400

MapMan bin: Vesicle trafficking > multi-pathway trafficking regulation > vesicle tethering > TRAPP-III-complex-specific components > component TRAPPC11
Identifier: 22.5.2.7.2
Parent bin: Vesicle trafficking > multi-pathway trafficking regulation > vesicle tethering > TRAPP-III-complex-specific components
